# Coenzyme metabolism > tetrapyrrol biosynthesis > siroheme biosynthesis

Organism: Oryza sativa ssp. indica
Source: MapMan bin assignment (PLAZA 5.0)

Coenzyme metabolism > tetrapyrrol biosynthesis > siroheme biosynthesis > uroporphyrinogen III methyltransferase (1):
- OsR498G0101593100.01

Coenzyme metabolism > tetrapyrrol biosynthesis > siroheme biosynthesis > sirohydrochlorin ferrochelatase (1):
OsR498G0203476400.01

Identifier: 7.12.3
Parent bin: Coenzyme metabolism > tetrapyrrol biosynthesis
Child terms with annotated genes: Coenzyme metabolism > tetrapyrrol biosynthesis > siroheme biosynthesis > uroporphyrinogen III methyltransferase (1); Coenzyme metabolism > tetrapyrrol biosynthesis > siroheme biosynthesis > sirohydrochlorin ferrochelatase (1)
